Tropane, piperidine and pyridine alkaloid biosynthesis in unclassified Evtepia (metagenomic species pangenome msp_1091)
Subsystem of Gut microbiome atlas model msp_1091, a genome-scale metabolic model of unclassified Evtepia (metagenomic species pangenome msp_1091). It holds 3 reactions.
The model file names no subsystems; reactions are grouped by the subsystem or pathway that their identifiers have in BiGG, VMH, KEGG or MetaCyc, so a group may be only a fragment of its pathway.

1. L-Lysine:NAD+ 6-oxidoreductase (deaminating) (rxn00309), EC 1.4.1.18
   NADH + NH3 + H+ + Allysine → H2O + NAD + L-Lysine  (cytosol)

2. L-Lysine:NAD+ 6-oxidoreductase (deaminating) (rxn14000), EC 1.4.1.18
   H2O + NAD + L-Lysine ⇌ NADH + NH3 + H+ + 2-Aminoadipate 6-semialdehyde  (cytosol)

3. 2-Aminoadipate 6-semialdehyde (rxn01664), EC 1.4.1.18
   2-Aminoadipate 6-semialdehyde → H2O + H+ + delta1-Piperideine-6-L-carboxylate  (cytosol)